Protein export - Hydrogenophaga sp. SNF1
KEGG pathway hydr03060
Organism: Hydrogenophaga sp. SNF1 (Prokaryotes > Bacteria > Betaproteobacteria > Hydrogenophaga)
Genes are placed on KEGG's reference pathway by orthology. The organism may not use every step.
Class: Genetic Information Processing > Folding, sorting and degradation

The protein export is the active transport of proteins from the cytoplasm to the exterior of the cell, or to the periplasmic compartment in Gram-negative bacteria. The sec dependent pathway is the general protein export system that transports newly synthesized proteins into or across the cell membrane. The translocation channel is formed from a conserved trimeric membrane protein complex, called the Sec61/SecY complex. The twin-arginine translocation (Tat) pathway is another protein transport system that transports folded proteins in bacteria, archaea, and chloroplasts. Many Tat systems comprise three functionally different membrane proteins, TatA, TatB, and TatC, but TatA and TatE seem to have overlapping functions, with TatA having by far the more important role.

Genes:
- secY (SOM08_19040): (GenBank) preprotein translocase subunit SecY [K03076]
- secE (SOM08_01795): (GenBank) preprotein translocase subunit SecE [K03073]
- secG (SOM08_15470): (GenBank) preprotein translocase subunit SecG [K03075]
- secD (SOM08_21875): (GenBank) protein translocase subunit SecD [K03072]
- secF (SOM08_21870): (GenBank) protein translocase subunit SecF [K03074]
- yajC (SOM08_21880): (GenBank) preprotein translocase subunit YajC [K03210]
- yidC (SOM08_22445): (GenBank) membrane protein insertase YidC [K03217]
- secA (SOM08_04615): (GenBank) preprotein translocase subunit SecA [K03070; EC 7.4.2.8]
- secB (SOM08_17545): (GenBank) protein-export chaperone SecB [K03071]
- ffh (SOM08_05000): (GenBank) signal recognition particle protein [K03106; EC 3.6.5.4]
- ffs (SOM08_09880): (GenBank) signal recognition particle sRNA small type [K01983]
- ftsY (SOM08_16650): (GenBank) signal recognition particle-docking protein FtsY [K03110]
- tatA (SOM08_04540): (GenBank) Sec-independent protein translocase subunit TatA [K03116]
- tatB (SOM08_04545): (GenBank) Sec-independent protein translocase protein TatB [K03117]
- tatC (SOM08_04550): (GenBank) twin-arginine translocase subunit TatC [K03118]
- lepB (SOM08_16145): (GenBank) signal peptidase I [K03100; EC 3.4.21.89]
- lspA (SOM08_07385): (GenBank) signal peptidase II [K03101; EC 3.4.23.36]
